One subsystem of SRR22360831_bin.6 (ParkinsonLab/Chicken_microbiome), a genome-scale metabolic model of Candidatus Gallimonas intestinigallinarum: 6 reactions and 5 genes.

reaction | equation | compartment | EC | gene rule | PMID
D-glucose-6-phosphate aldose-ketose-isomerase | D-glucose-6-phosphate ⇌ D-fructose-6-phosphate | cytosol | 5.3.1.9 | k141_57450_6187_5138 | -
beta-D-Glucose 6-phosphate ketol-isomerase | beta-D-Glucose 6-phosphate ⇌ D-fructose-6-phosphate | cytosol | 5.3.1.9 | k141_57450_6187_5138 | -
sucrose glucohydrolase | H2O + Sucrose → D-Glucose + D-Fructose | cytosol | 3.2.1.26, 3.2.1.48 | k141_13185_4014_5540 or k141_41254_3534_4889 or k141_98412_6348_4063 or k141_98412_3908_2529 | -
alpha-D-Glucose 6-phosphate ketol-isomerase | D-glucose-6-phosphate ⇌ beta-D-Glucose 6-phosphate | cytosol | 5.3.1.9 | k141_57450_6187_5138 | -
sucrose alpha-glucohydrolase | H2O + Sucrose → ALPHA-D-GLUCOSE + FRUCTOSE | cytosol | 3.2.1.26, 3.2.1.48 | k141_98412_6348_4063 or k141_98412_3908_2529 | -
alpha-D-Glucose 6-phosphate ketol-isomerase | 6-O-phosphonato-alpha-D-glucopyranose ⇌ 6-O-phosphonato-beta-D-fructofuranose | cytosol | 5.3.1.9 | k141_57450_6187_5138 | -

Subsystem: sucrose degradation III (sucrose invertase)